Pantothenate and CoA biosynthesis - Candidatus Nitrospira neomarina
KEGG pathway nneo00770
Organism: Candidatus Nitrospira neomarina (Prokaryotes > Bacteria > Nitrospirota > Nitrospira)
Derived from the reference map by orthology, which does not show that the pathway is active here.
Only part of this genome's gene assignments is listed here.
Class: Metabolism > Metabolism of cofactors and vitamins

Pantothenate biosynthesis, valine/L-aspartate => pantothenate (module M00119, complete in this genome):
1) L-Valine <=> 3-Methyl-2-oxobutanoic acid. L-Valine + 2-Oxoglutarate <=> 3-Methyl-2-oxobutanoic acid + L-Glutamate (R01214, EC 2.6.1.42). Catalysed by branched-chain amino acid aminotransferase: PQG83_12960, PQG83_18915.
2) 3-Methyl-2-oxobutanoic acid => 2-Dehydropantoate. 5,10-Methylenetetrahydrofolate + 3-Methyl-2-oxobutanoic acid + H2O <=> Tetrahydrofolate + 2-Dehydropantoate (R01226, EC 2.1.2.11). Catalysed by 3-methyl-2-oxobutanoate hydroxymethyltransferase: panB (PQG83_17970).
3) 2-Dehydropantoate <=> (R)-Pantoate. (R)-Pantoate + NADP+ <=> 2-Dehydropantoate + NADPH + H+ (R02472, EC 1.1.1.169). Catalysed by 2-dehydropantoate 2-reductase: PQG83_06665.
4) New starting compound: L-Aspartate => beta-Alanine. L-Aspartate <=> beta-Alanine + CO2 (R00489, EC 4.1.1.11). Catalysed by aspartate 1-decarboxylase: PQG83_05995.
5) (R)-Pantoate + beta-Alanine => Pantothenate. ATP + (R)-Pantoate + beta-Alanine <=> AMP + Diphosphate + Pantothenate (R02473, EC 6.3.2.1). Catalysed by pantoate--beta-alanine ligase: panC (PQG83_12905).

Coenzyme A biosynthesis, pantothenate => CoA (module M00120, partly present):
1) Pantothenate => D-4'-Phosphopantothenate. ATP + Pantothenate <=> ADP + D-4'-Phosphopantothenate (R03018, EC 2.7.1.33). Catalysed by type III pantothenate kinase: PQG83_04370.
2) D-4'-Phosphopantothenate => (R)-4'-Phosphopantothenoyl-L-cysteine. CTP + D-4'-Phosphopantothenate + L-Cysteine <=> CMP + Diphosphate + (R)-4'-Phosphopantothenoyl-L-cysteine (R04231, EC 6.3.2.5). Catalysed by phosphopantothenoylcysteine decarboxylase / phosphopantothenate---cysteine ligase: coaBC (PQG83_19250).
3) (R)-4'-Phosphopantothenoyl-L-cysteine => Pantetheine 4'-phosphate. (R)-4'-Phosphopantothenoyl-L-cysteine <=> Pantetheine 4'-phosphate + CO2 (R03269, EC 4.1.1.36). Catalysed by phosphopantothenoylcysteine decarboxylase / phosphopantothenate---cysteine ligase: coaBC.
4) Pantetheine 4'-phosphate <=> Dephospho-CoA. ATP + Pantetheine 4'-phosphate <=> Diphosphate + Dephospho-CoA (R03035, EC 2.7.7.3). Catalysed by pantetheine-phosphate adenylyltransferase: coaD (PQG83_06015).
5) Dephospho-CoA => CoA. ATP + Dephospho-CoA <=> ADP + CoA (R00130, EC 2.7.1.24). Catalysed by dephospho-CoA kinase: coaE (PQG83_04880).

Further reactions:
- Pantetheine 4'-phosphate <=> Dephospho-CoA. Dephospho-CoA + H2O <=> Pantetheine 4'-phosphate + AMP (R03036, EC 3.6.1.9). Catalysed by nucleoside triphosphate diphosphatase: mazG (PQG83_06560).
- Pyruvate => (S)-2-Acetolactate. (S)-2-Acetolactate + CO2 <=> 2 Pyruvate (R00226, EC 2.2.1.6). Catalysed by acetolactate synthase I/II/III large subunit: PQG83_04000, ilvB (PQG83_20135); acetolactate synthase I/III small subunit: ilvN (PQG83_20140).
- (S)-2-Acetolactate => (R)-2,3-Dihydroxy-3-methylbutanoate. (R)-2,3-Dihydroxy-3-methylbutanoate + NADP+ <=> (S)-2-Acetolactate + NADPH + H+ (R04439, EC 1.1.1.86). Catalysed by ketol-acid reductoisomerase: ilvC (PQG83_20145).
- (R)-2,3-Dihydroxy-3-methylbutanoate => 3-Methyl-2-oxobutanoic acid. (R)-2,3-Dihydroxy-3-methylbutanoate <=> 3-Methyl-2-oxobutanoic acid + H2O (R04441, EC 4.2.1.9). Catalysed by dihydroxy-acid dehydratase: ilvD (PQG83_11145).
- Pantetheine => Pantetheine 4'-phosphate. ATP + Pantetheine <=> ADP + Pantetheine 4'-phosphate (R02971, EC 2.7.1.33). Catalysed by type III pantothenate kinase: PQG83_04370.
- N-((R)-Pantothenoyl)-L-cysteine => (R)-4'-Phosphopantothenoyl-L-cysteine. ATP + N-((R)-Pantothenoyl)-L-cysteine <=> ADP + (R)-4'-Phosphopantothenoyl-L-cysteine (R04391, EC 2.7.1.33). Catalysed by type III pantothenate kinase: PQG83_04370.

Modules complete in this genome:
- Valine/isoleucine biosynthesis, pyruvate => valine / 2-oxobutanoate => isoleucine (M00019)
- Pantothenate biosynthesis, valine/L-aspartate => pantothenate (M00119)
